Organism: Sphingomonas psychrotolerans. Proteins placed by automatic annotation (unreviewed entries).

Sub-pathway: 1-deoxy-D-xylulose 5-phosphate from D-glyceraldehyde 3-phosphate and pyruvate
Step 1 of 1: 1-deoxy-D-xylulose-5-phosphate synthase (EC 2.2.1.7). Genes: dxs (CVN68_09985, A0A2K8MEI7)
  D-glyceraldehyde 3-phosphate + pyruvate + H(+) = 1-deoxy-D-xylulose 5-phosphate + CO2 [RHEA:12605]

Pathway: 1-deoxy-D-xylulose 5-phosphate biosynthesis (metabolic intermediate biosynthesis) in Sphingomonas psychrotolerans.
